Pathway: Ether lipid metabolism - Streptomyces malaysiensis HNM0141
KEGG pathway ssoi00565
Organism: Streptomyces malaysiensis HNM0141 (Prokaryotes > Bacteria > Actinomycetota > Streptomyces)
Genes are placed on KEGG's reference pathway by orthology. The organism may not use every step.
Class: Metabolism > Lipid metabolism

Reactions
- O-1-Alk-1-enyl-2-acyl-sn-glycero-3-phosphoethanolamine => 1-Alkenyl-2-acylglycerol. O-1-Alk-1-enyl-2-acyl-sn-glycero-3-phosphoethanolamine + H2O <=> 1-Alkenyl-2-acylglycerol + Ethanolamine phosphate (R07381, EC 3.1.4.3). Catalysed by phospholipase C: I1A49_04045, I1A49_18320, I1A49_45015, I1A49_45020.
